AGORA2 Virgibacillus massiliensis MGYG HGUT 01470: Purine synthesis
Organism: Virgibacillus massiliensis MGYG HGUT 01470
11 reactions and 12 genes.

reaction | equation | compartment | EC | gene rule | PMID
adenylsuccinate lyase | N6-(1,2-Dicarboxyethyl)-AMP <=> AMP + Fumarate | cytosol | 4.3.2.2 | Virgibacillus_massiliensis_MGYG_HGUT_01470__.RAST.CDS.4077 | -
adenylosuccinate lyase | (S)-2-[5-Amino-1-(5-phospho-D-ribosyl)imidazole-4-carboxamido]succinate <=> 5-Amino-1-(5-Phospho-D-ribosyl)imidazole-4-carboxamide + Fumarate | cytosol | 4.3.2.2 | Virgibacillus_massiliensis_MGYG_HGUT_01470__.RAST.CDS.4077 | -
Phosphoribosylaminoimidazolecarboxamide Formyltransferase | 10-Formyltetrahydrofolate + 5-Amino-1-(5-Phospho-D-ribosyl)imidazole-4-carboxamide <=> 5-Formamido-1-(5-phospho-D-ribosyl)imidazole-4-carboxamide + 5,6,7,8-Tetrahydrofolate | cytosol | 2.1.2.3 | Virgibacillus_massiliensis_MGYG_HGUT_01470__.RAST.CDS.4085 and Virgibacillus_massiliensis_MGYG_HGUT_01470__.RAST.CDS.4085 | -
IMP Cyclohydrolase | H2O + IMP <=> 5-Formamido-1-(5-phospho-D-ribosyl)imidazole-4-carboxamide | cytosol | 2.1.2.3, 3.5.4.10 | Virgibacillus_massiliensis_MGYG_HGUT_01470__.RAST.CDS.4085 and Virgibacillus_massiliensis_MGYG_HGUT_01470__.RAST.CDS.4085 | -
Glutamine Phosphoribosyldiphosphate Amidotransferase | L-glutamine + H2O + 5-Phospho-alpha-D-ribose 1-diphosphate => L-glutamate + Diphosphate + 5-Phospho-beta-D-ribosylamine | cytosol | 2.4.2.14 | Virgibacillus_massiliensis_MGYG_HGUT_01470__.RAST.CDS.4082 | -
phosphoribosylglycinamide synthetase | ATP + Glycine + 5-Phospho-beta-D-ribosylamine => ADP + N1-(5-Phospho-D-ribosyl)glycinamide + H+ + phosphate | cytosol | 6.3.4.13 | Virgibacillus_massiliensis_MGYG_HGUT_01470__.RAST.CDS.4086 | -
phosphoribosylglycinamide formyltransferase, irreversible | 10-Formyltetrahydrofolate + N1-(5-Phospho-D-ribosyl)glycinamide => N2-Formyl-N1-(5-phospho-D-ribosyl)glycinamide + H+ + 5,6,7,8-Tetrahydrofolate | cytosol | 2.1.2.2 | Virgibacillus_massiliensis_MGYG_HGUT_01470__.RAST.CDS.4084 | -
Phosphoribosylformylglycinamidine Synthase | ATP + N2-Formyl-N1-(5-phospho-D-ribosyl)glycinamide + L-glutamine + H2O => ADP + 2-(Formamido)-N1-(5-phospho-D-ribosyl)acetamidine + L-glutamate + H+ + phosphate | cytosol | 6.3.5.3 | Virgibacillus_massiliensis_MGYG_HGUT_01470__.RAST.CDS.4080 and Virgibacillus_massiliensis_MGYG_HGUT_01470__.RAST.CDS.4079 and Virgibacillus_massiliensis_MGYG_HGUT_01470__.RAST.CDS.4081 | -
phosphoribosylaminoimidazole synthase | ATP + 2-(Formamido)-N1-(5-phospho-D-ribosyl)acetamidine => ADP + 5-amino-1-(5-phospho-D-ribosyl)imidazole + 2 H+ + phosphate | cytosol | 6.3.3.1 | Virgibacillus_massiliensis_MGYG_HGUT_01470__.RAST.CDS.4083 | -
Phosphoribosylaminoimidazole carboxylase | 5-amino-1-(5-phospho-D-ribosyl)imidazole + ATP + Bicarbonate => 5-amino-1-(5-phospho-D-ribosyl)imidazole-4-carboxylate + ADP + H+ + phosphate | cytosol | 4.1.1.21 | Virgibacillus_massiliensis_MGYG_HGUT_01470__.RAST.CDS.4075 and Virgibacillus_massiliensis_MGYG_HGUT_01470__.RAST.CDS.4076 | -
phosphoribosylaminoimidazolesuccinocarboxamide synthase | 5-amino-1-(5-phospho-D-ribosyl)imidazole-4-carboxylate + L-aspartate + ATP => (S)-2-[5-Amino-1-(5-phospho-D-ribosyl)imidazole-4-carboxamido]succinate + ADP + H+ + phosphate | cytosol | 6.3.2.6 | Virgibacillus_massiliensis_MGYG_HGUT_01470__.RAST.CDS.4078 | -

Genes: Virgibacillus_massiliensis_MGYG_HGUT_01470__.RAST.CDS.4077, Virgibacillus_massiliensis_MGYG_HGUT_01470__.RAST.CDS.4085, Virgibacillus_massiliensis_MGYG_HGUT_01470__.RAST.CDS.4075, Virgibacillus_massiliensis_MGYG_HGUT_01470__.RAST.CDS.4076, Virgibacillus_massiliensis_MGYG_HGUT_01470__.RAST.CDS.4084, Virgibacillus_massiliensis_MGYG_HGUT_01470__.RAST.CDS.4082, Virgibacillus_massiliensis_MGYG_HGUT_01470__.RAST.CDS.4086, Virgibacillus_massiliensis_MGYG_HGUT_01470__.RAST.CDS.4083, Virgibacillus_massiliensis_MGYG_HGUT_01470__.RAST.CDS.4078, Virgibacillus_massiliensis_MGYG_HGUT_01470__.RAST.CDS.4080, Virgibacillus_massiliensis_MGYG_HGUT_01470__.RAST.CDS.4079, Virgibacillus_massiliensis_MGYG_HGUT_01470__.RAST.CDS.4081